Glutamate metabolism in Sediminibacillus halophilus CGMCC 1 6199
Subsystem of EMBL GEMs Sediminibacillus halophilus CGMCC 1 6199, a genome-scale metabolic model of Sediminibacillus halophilus CGMCC 1 6199. It holds 3 reactions and 4 genes.
The model file names no subsystems; reactions are grouped by the subsystem or pathway that their identifiers have in BiGG, VMH, KEGG or MetaCyc, so a group may be only a fragment of its pathway.

- ATP + L-Glutamate + Ammonium -> ADP + L-Glutamine + H+ + Phosphate in the cytosol. Glutamine synthetase (EC 6.3.1.2), encoded by WP_074597295.1.
- 2-Oxoglutarate + L-Glutamine + H+ + NADPH -> 2 L-Glutamate + NADP+ in the cytosol. Glutamate synthase (NADPH) (EC 1.4.1.13), encoded by WP_074597236.1 and WP_074597237.1.
- L-Glutamate + H2O + NAD+ -> 2-Oxoglutarate + H+ + NADH + Ammonium in the cytosol. Glutamate dehydrogenase  NAD (EC 1.4.1.4), encoded by WP_074597112.1.

Genes: WP_074597295.1, WP_074597112.1, WP_074597236.1, WP_074597237.1